Tryptophan Metabolism (SMP0397938, PW408690)

Organism: Bacteroides eggerthii 1_2_48FAA
Category: Metabolite Pathway / Metabolic
Propagated by homology from SMP0000835

Summary:
The biosynthesis of L-tryptophan begins with L-glutamine interacting with a chorismate through a anthranilate synthase which results in a L-glutamic acid, a pyruvic acid, a hydrogen ion and a 2-aminobenzoic acid. The aminobenzoic acid interacts with a phosphoribosyl pyrophosphate through an anthranilate synthase component II resulting in a pyrophosphate and a N-(5-phosphoribosyl)-anthranilate. The latter compound is then metabolized by an indole-3-glycerol phosphate synthase / phosphoribosylanthranilate isomerase resulting in a 1-(o-carboxyphenylamino)-1-deoxyribulose 5'-phosphate. This compound then interacts with a hydrogen ion through a indole-3-glycerol phosphate synthase / phosphoribosylanthranilate isomerase resulting in the release of carbon dioxide, a water molecule and a (1S,2R)-1-C-(indol-3-yl)glycerol 3-phosphate. The latter compound then interacts with a D-glyceraldehyde 3-phosphate and an Indole. The indole interacts with an L-serine through a tryptophan synthase, β subunit dimer resulting in a water molecule and an L-tryptophan. The metabolism of L-tryptophan starts with L-tryptophan being dehydrogenated by a tryptophanase / L-cysteine desulfhydrase resulting in the release of a hydrogen ion, an Indole and a 2-aminoacrylic acid. The latter compound is isomerized into a 2-iminopropanoate. This compound then interacts with a water molecule and a hydrogen ion spontaneously resulting in the release of an Ammonium and a pyruvic acid. The pyruvic acid then interacts with a coenzyme A through a NAD driven pyruvate dehydrogenase complex resulting in the release of a NADH, a carbon dioxide and an Acetyl-CoA

Reactions among these elements:
1. 2-Aminoacrylic acid => 2-iminopropanoate
2. 2-iminopropanoate + Water + Hydrogen Ion => Ammonium + Pyruvic acid
3. NAD + Coenzyme A + Pyruvic acid => Acetyl-CoA + Carbon dioxide + NADH
4. 2-Aminobenzoic acid + Phosphoribosyl pyrophosphate => Pyrophosphate +  N-(5-phosphoribosyl)-anthranilate; enzyme: Anthranilate phosphoribosyltransferase

Proteins:
Anthranilate synthase component 1; Anthranilate phosphoribosyltransferase; Tryptophan synthase alpha chain; Tryptophan synthase beta chain

Genes in the diagram:
trpD, HMPREF1016_02942, HMPREF1016_03385

Compounds and other labels in the diagram:
(1S,2R)-1-C-(indol-3-yl)glycerol 3-phosphate; 1-(o-carboxyphenylamino)-1'-deoxyribulose 5'-phosphate; 2-Aminoacrylic acid; 2-Aminobenzoic acid; 2-iminopropanoate; Acetyl-CoA; Ammonium; Anthranilate phosphoribosyltransferase; Anthranilate synthase component 1; Carbon dioxide; Chorismate; Coenzyme A; D-Glutamine; D-Glyceraldehyde 3-phosphate; Hydrogen Ion; Indole; L-Glutamic acid; L-Glutamine; L-Serine; L-Tryptophan;  N-(5-phosphoribosyl)-anthranilate; NAD; NADH; Phosphate; Phosphoribosyl pyrophosphate; Pyrophosphate; Pyruvic acid; Water